Clusters of the STRING functional association network
Organism: Escherichia coli IAI1

Sel1-like repeats., and Hsp70 protein: CAQ97300.1, ybeT, ybeU, djlC, hscC
Mixed, incl. PspA/IM30, and Biofilm formation YgiB: yjfI, yjfJ, yjfK, yjfL, yjfM, yjfC
Mixed, incl. Curlin associated, and Protein transport across the cell outer membrane: psiF, csgG, csgF, csgE, csgD, csgB, csgA, csgC, yfeO, zraP, zraS, zraR, yjjA
Curlin associated, and Protein transport across the cell outer membrane: csgG, csgF, csgE, csgD, csgB, csgA, csgC
Mixed, incl. Voltage gated chloride channel, and Cobalt ion binding: psiF, yfeO, zraP, zraS, zraR, yjjA
Sporulation, and C4-dicarboxylate transmembrane transporter activity: dcuD, dcuA, iadA, yjiG, yjiH
Mixed, incl. RNA degradation, and Exoribonuclease activity: pcnB, ppiB, rhlE, rne, prsA, rnb, CAQ98231.1, dbpA, hrpA, rnt, rnd, elaC, yffH, srmB, nudH, nudF, deaD, pnp, ppiA, nudE, rhlB, orn, yjeF, hfq, rnr, fklB, cysQ, yjjK
RNA degradation, and Exoribonuclease activity: pcnB, rhlE, rne, prsA, rnb, rnt, rnd, elaC, yffH, nudH, nudF, deaD, pnp, nudE, rhlB, orn, yjeF, hfq, rnr, cysQ
Mostly uncharacterized, incl. Ligase activity, forming phosphoric ester bonds, and RHS protein: prfH-2, prfH, rhsD, ybbC, ylbH, ybcH, nfrA, nfrB, ybfO, ybfC, ybiA, CAQ97930.1, ydbD, ynbA, ynbB, ynbC, ynbD, pqqL, yddB, yddA, yeeJ, yegI, yegK, yegL, CAQ99035.1, yehI, yehL, yehM, yehP, yehQ, yeiL, yfaP, yfaQ, CAQ99149.1, yfaT, yfaA, yfbL, yfbM, ygeH, yhbX, rtcA, rtcB, rtcR, yieH, yieI, cbrC, yihF, yihL, yihM, yihN, yiiX, CAR00996.1, CAR00997.1, yjcF, kptA
Mostly uncharacterized, incl. Peptidase inhibitor activity, and TPR repeat: ybcH, nfrA, nfrB, ybfO, ybfC, CAQ97930.1, ydbD, ynbA, ynbB, ynbC, ynbD, pqqL, yddB, yddA, yeeJ, yegI, yegK, yegL, yehI, yeiL, yfaP, yfaQ, CAQ99149.1, yfaT, yfaA, yfbL, yfbM, ygeH, yhbX, yieH, yieI, cbrC, yihF, yihL, yihM, yihN, yiiX, yjcF
Mostly uncharacterized, incl. Peptidase inhibitor activity, and TPR repeat: ybcH, nfrA, nfrB, CAQ97930.1, ydbD, ynbA, ynbB, ynbC, ynbD, pqqL, yddB, yddA, yeeJ, yegI, yegK, yegL, yehI, yeiL, yfaP, yfaQ, CAQ99149.1, yfaT, yfaA, yfbL, yfbM, ygeH, yhbX, yihF, yihL, yihM, yihN, yiiX, yjcF
Mostly uncharacterized, incl. TPR repeat, and Peptidase M28: ybcH, nfrA, nfrB, CAQ97930.1, pqqL, yddB, yddA, yeeJ, yegI, yegK, yegL, yehI, yeiL, yfbL, yfbM, ygeH, yhbX, yihF, yihL, yihM, yihN, yjcF
Mixed, incl. TPR repeat, and SbmA/BacA-like: ybcH, nfrA, nfrB, pqqL, yddB, yddA, yeeJ, yehI, ygeH, yihF, yjcF
Mixed, incl. Invasin, domain 3, and Pentapeptide repeat: yeeJ, yehI, ygeH, yihF, yjcF
RNA degradation, and tRNA 3-end processing: pcnB, rhlE, rne, rnb, rnt, rnd, elaC, nudH, pnp, rhlB, hfq, rnr
Mixed, incl. Peptidase M28, and Myosin phosphatase activity: yegI, yegK, yegL, yfbL, yfbM
Mixed, incl. Peptidase inhibitor activity, and Phosphatidate cytidylyltransferase: ydbD, ynbA, ynbB, ynbC, ynbD, yfaP, yfaQ, CAQ99149.1, yfaT, yfaA, yiiX
Mixed, incl. Phosphatidate cytidylyltransferase, and Permuted papain-like amidase enzyme, YaeF/YiiX, C92 family: ynbA, ynbB, ynbC, ynbD, yiiX
RNA degradation: pcnB, rne, pnp, rhlB, hfq
Peptidase inhibitor activity, and Beta-lactamase/transpeptidase-like: yfaP, yfaQ, CAQ99149.1, yfaT, yfaA
Mixed, incl. Ligase activity, forming phosphoric ester bonds, and RF-1 domain: prfH-2, prfH, ybiA, CAQ99035.1, yehL, yehM, yehP, yehQ, rtcA, rtcB, rtcR, CAR00996.1, CAR00997.1, kptA
Ligase activity, forming phosphoric ester bonds, and Prohibitin homologues: rtcA, rtcB, rtcR, CAR00996.1, CAR00997.1
Mixed, incl. Domain of unknown function (DUF4132), and Uncharacterised protein family CoxE-like: CAQ99035.1, yehL, yehM, yehP, yehQ
Pilus, and Pili assembly chaperone PapD, C-terminal domain: sfmA, sfmC, sfmD, sfmH, sfmF, ybgO, ybgP, ybgQ, fim, borD, ycbQ, ycbR, ycbS, ycbT, ycbU, ycbV, ycbF, ydeQ, ydeR, ydeS, fimD_3, focC_1, fimA_1, yehA, yehB, yehC, yehD, yehE, yfaL, ygiL, yqiG, yqiH, yqiI, yraH, yraI, yraJ, yraK, lpfE, lpfD, lpfC, lpfB, lpfA, lpfD-2, lpfC-2, lfpB, lpfA-2, fimE, fimA, fimI, fimC, fimD, fimF, fimG, fimH
Pilus, and Pili assembly chaperone PapD, C-terminal domain: sfmA, sfmC, sfmD, sfmH, sfmF, ybgO, ybgP, ybgQ, fim, borD, ycbQ, ycbR, ycbS, ycbT, ycbU, ycbV, ycbF, ydeQ, ydeR, ydeS, fimD_3, focC_1, fimA_1, yfaL, ygiL, yqiG, yqiH, yqiI, yraH, yraI, yraJ, yraK, lpfE, lpfD, lpfC, lpfB, lpfA, lpfD-2, lpfC-2, lfpB, lpfA-2, fimE, fimA, fimI, fimC, fimD, fimF, fimG, fimH
Adhesion domain superfamily, and Pili assembly chaperone, N-terminal: sfmA, sfmC, sfmD, sfmH, sfmF, ybgO, ybgP, ybgQ, fim, borD, ycbQ, ycbR, ycbS, ycbT, ycbU, ycbV, ycbF, ydeQ, ydeR, ydeS, fimD_3, focC_1, fimA_1, yfaL, ygiL, yqiG, yqiH, yqiI, yraH, yraI, yraJ, yraK, fimE, fimA, fimI, fimC, fimD, fimF, fimG, fimH
Adhesion domain superfamily, and Pili assembly chaperone, C-terminal domain superfamily: sfmA, sfmD, ybgO, ybgP, ybgQ, fim, ycbQ, ycbR, ycbS, ycbT, ycbU, ycbV, ycbF, ydeQ, ydeR, ydeS, fimD_3, focC_1, fimA_1, ygiL, yqiG, yqiH, yqiI, yraH, yraI, yraJ, yraK
Adhesion domain superfamily, and Pili assembly chaperone, C-terminal domain superfamily: sfmA, sfmD, ybgO, ybgP, ybgQ, fim, ycbQ, ycbR, ycbS, ycbT, ycbU, ycbV, ycbF, ygiL, yqiG, yqiH, yqiI, yraH, yraI, yraJ, yraK
Pili assembly chaperone, C-terminal domain superfamily, and Adhesion domain superfamily: sfmA, sfmD, ycbQ, ycbR, ycbS, ycbT, ycbU, ycbV, ycbF, ygiL, yqiG, yqiH, yqiI
Mixed, incl. Pili assembly chaperone, C-terminal domain superfamily, and PapC-like, C-terminal domain: ycbQ, ycbR, ycbS, ycbU, ycbV, ycbF
Mixed, incl. FimH, mannose binding, and Fimbrium biogenesis: ydeQ, ydeR, ydeS, fimD_3, focC_1, fimA_1
Mixed, incl. Fimbrial-type adhesion domain, and Pertactin: sfmC, sfmH, sfmF, borD, yfaL, fimA, fimI, fimC, fimD, fimF, fimG, fimH
Mixed, incl. FimH, mannose binding, and PapC-like, C-terminal domain: fimC, fimD, fimF, fimG, fimH
Mixed, incl. Pertactin, and Mannose binding: sfmC, sfmH, sfmF, borD, yfaL
Mixed, incl. Mannose binding, and PapC-like, C-terminal domain: lpfE, lpfD, lpfC, lpfB, lpfA
Mixed, incl. Fimbrium biogenesis, and Pili assembly chaperone, conserved site: yehA, yehB, yehC, yehD, yehE
Fimbrial protein, and Fimbrium biogenesis: yadC, yadK, yadL, yadM, htrE, ecpD, yadN, CAQ99251.1, yfcO, yfcP, yfcQ, yfcR, yfcS, papC, yfcV
Fimbrial-type adhesion domain, and Fimbrium biogenesis: yfcO, yfcP, yfcQ, yfcR, yfcS, papC
Fimbrial protein, and Fimbrium biogenesis: yadC, yadK, yadL, yadM, htrE, ecpD
Mixed, incl. Fimbrium, and E-set like domain: yagV, yagW, yagX, yagY, ecpA, ykgK
